Menaquinone biosynthesis in Hansschlegelia beijingensis

Class: Quinol/quinone metabolism. Proteins placed by automatic annotation (unreviewed entries).

Sub-pathway: menaquinol from 1,4-dihydroxy-2-naphthoate
Step 2 of 2: demethylmenaquinone methyltransferase (EC 2.1.1.163); 2-methoxy-6-polyprenyl-1,4-benzoquinol methylase (EC 2.1.1.201). Genes: ubiE (GGR24_001697, A0A7W6GF92)
  a 2-demethylmenaquinol + S-adenosyl-L-methionine = a menaquinol + S-adenosyl-L-homocysteine + H(+) [RHEA:42640]
  a 2-methoxy-6-(all-trans-polyprenyl)benzene-1,4-diol + S-adenosyl-L-methionine = a 5-methoxy-2-methyl-3-(all-trans-polyprenyl)benzene-1,4-diol + S-adenosyl-L-homocysteine + H(+) [RHEA:28286]
